Treponema pallidum UAB526xi

Carbohydrate-active enzymes of this genome, by CAZy family (locus or protein name [GenBank protein]).
Taxonomy ID: 160
Lineage: cellular organisms; Bacteria; Pseudomonadati; Spirochaetota; Spirochaetia; Treponematales; Treponemataceae; Treponema
Glycoside Hydrolases (GH) in 5 proteins; GlycosylTransferases (GT) in 5 proteins; Carbohydrate-Binding Modules (CBM) in 7 proteins

GH23 (1): KEA00_00210 [QUK20878.1]
GH23+CBM50+CBM50 (1): KEA00_03115 [QUK20480.1]
GH57 (2): KEA00_00760 [QUK20972.1]; KEA00_01780 [QUK21143.1]
GH63 (1): KEA00_04620 [QUK20747.1]
GT26 (1): KEA00_01410 [QUK21082.1]
GT28 (1): KEA00_02605 (MurG) [QUK21284.1]
GT51 (1): KEA00_03540 [QUK20552.1]
GT119 (2): KEA00_02485 (RodA) [QUK21267.1]; KEA00_01925 (FtsW) [QUK21169.1]
CBM50 (4): KEA00_00800 [QUK20980.1]; KEA00_01315 [QUK21067.1]; KEA00_00205 [QUK20877.1]; KEA00_03545 [QUK21339.1]
CBM50+CBM50 (2): KEA00_02200 [QUK21219.1]; KEA00_04300 [QUK20691.1]